AGORA2 Anaerostipes hadrus ERR1022423: Pyrimidine synthesis
Organism: Anaerostipes hadrus ERR1022423
12 reactions and 19 genes.

1. Carbamoyl-Phosphate Synthase (Glutamine-Hydrolysing), EC 6.3.5.5
   2 ATP + L-glutamine + Water + Bicarbonate -> 2 ADP + Carbamoyl phosphate + L-glutamate + 2 proton + hydrogenphosphate  (cytosol)
   Genes: (ERR1022423.contigs.RAST.CDS.89 or ERR1022423.contigs.RAST.CDS.2047) and ERR1022423.contigs.RAST.CDS.2046

2. aspartate carbamoyltransferase, EC 2.1.3.2
   L-aspartate + Carbamoyl phosphate -> N-Carbamoyl-L-aspartate + proton + hydrogenphosphate  (cytosol)
   Genes: ERR1022423.contigs.RAST.CDS.2240 or ERR1022423.contigs.RAST.CDS.2241

3. Dihydroorotase, EC 3.5.2.3
   (S)-dihydroorotate + Water <-> N-Carbamoyl-L-aspartate + proton  (cytosol)
   Genes: ERR1022423.contigs.RAST.CDS.1104

4. CTP Synthase (Glutamine), EC 6.3.4.2
   ATP + L-glutamine + Water + UTP -> ADP + CTP + L-glutamate + 2 proton + hydrogenphosphate  (cytosol)
   Genes: ERR1022423.contigs.RAST.CDS.131

5. dihydoorotic acid dehydrogenase (quinone8), EC 1.3.5.2
   (S)-dihydroorotate + Ubiquinone-8 -> Orotate + Ubiquinol-8  (cytosol)
   Genes: ERR1022423.contigs.RAST.CDS.1193 and (ERR1022423.contigs.RAST.CDS.189 or ERR1022423.contigs.RAST.CDS.1194)

6. Orotidine-5-phosphate pyrophosphate phosphoribosyltransferase, EC 2.4.2.10
   Orotate + 5-Phospho-alpha-D-ribose 1-diphosphate -> Orotidine 5-phosphate + Diphosphate  (cytosol)
   Genes: ERR1022423.contigs.RAST.CDS.1191

7. Orotidine-5-Phosphate Decarboxylase, EC 4.1.1.23
   proton + Orotidine 5-phosphate -> Carbon dioxide + UMP  (cytosol)
   Genes: ERR1022423.contigs.RAST.CDS.1195

8. dihydroorotic acid (menaquinone-8), EC 1.3.5.2
   (S)-dihydroorotate + Menaquinone 8 -> Menaquinol 8 + Orotate  (cytosol)
   Genes: (ERR1022423.contigs.RAST.CDS.1194 or ERR1022423.contigs.RAST.CDS.189) and ERR1022423.contigs.RAST.CDS.1193

9. Uridine Kinase (ATP:Uridine), EC 2.7.1.213, 2.7.1.48
   ATP + Uridine -> ADP + proton + UMP  (cytosol)
   Genes: ERR1022423.contigs.RAST.CDS.1294

10. uridine kinase (GTP:Uridine), EC 2.7.1.48
   GTP + Uridine -> GDP + proton + UMP  (cytosol)
   Genes: ERR1022423.contigs.RAST.CDS.1294

11. uridine kinase (ITP:Uridine), EC 2.7.1.48
   ITP(3-) + Uridine -> proton + IDP(3-) + UMP  (cytosol)
   Genes: ERR1022423.contigs.RAST.CDS.1294

12. yUMP synthetase, EC 4.2.1.70
   alpha-D-Ribose 5-phosphate + uracil <-> Water + Pseudouridine 5-phosphate  (cytosol)
   Genes: ((ERR1022423.contigs.RAST.CDS.1701 or ERR1022423.contigs.RAST.CDS.27) and ERR1022423.contigs.RAST.CDS.1856) or unknown genes and ERR1022423.contigs.RAST.CDS.1279 and ERR1022423.contigs.RAST.CDS.2744 and ERR1022423.contigs.RAST.CDS.1282)